reactive oxygen species degradation

Organism: Camellia sinensis
Source: TeaCyc enzyme list, placed on PMN pathways by enzyme name (computationally predicted pathway/genome database)

Reactions in order:
[superoxide radicals degradation]
1. 2 superoxide + 2 H+ => hydrogen peroxide + dioxygen (EC 1.15.1.1; SUPEROX-DISMUT-RXN; location: periplasm (sensu Gram-negative Bacteria), cytosol)
   enzyme: superoxide dismutase, encoded by CSS0020848, CSS0021012, CSS0024629, CSS0026139, CSS0026503, CSS0007208, CSS0007322, CSS0007453, CSS0027601, CSS0007991, CSS0009283, CSS0031166, CSS0045115, CSS0033570, CSS0036639, CSS0017734
2. 2 hydrogen peroxide => 2 H2O + dioxygen (EC 1.11.1.6, 1.11.1.21; CATAL-RXN; location: periplasm (sensu Gram-negative Bacteria), cytosol)
   enzyme: catalase, encoded by CSS0008505, CSS0009462, CSS0035291, CSS0017412, CSS0040073
3. hydrogen peroxide + Fe2+ => hydroxyl radical + OH- + Fe3+ (RXN-12540; spontaneous)
   follows step 1
4. 2 glutathione + hydrogen peroxide => glutathione disulfide + 2 H2O (EC 1.11.1.9; GLUTATHIONE-PEROXIDASE-RXN)
   enzyme: glutathione peroxidase, encoded by CSS0044067, CSS0023348, CSS0023923, CSS0001123, CSS0007762, CSS0028427, CSS0030694, CSS0013237, CSS0018912, CSS0018981
   follows step 1

Genes (31): CSS0020848, CSS0021012, CSS0024629, CSS0026139, CSS0026503, CSS0007208, CSS0007322, CSS0007453, CSS0027601, CSS0007991, CSS0009283, CSS0031166, CSS0045115, CSS0033570, CSS0036639, CSS0017734, CSS0008505, CSS0009462, CSS0035291, CSS0017412, CSS0040073, CSS0044067, CSS0023348, CSS0023923, CSS0001123, CSS0007762, CSS0028427, CSS0030694, CSS0013237, CSS0018912, CSS0018981

Identifier: DETOX1-PWY-1
Synonyms: removal of superoxide radicals
Pathway class: Reactive Oxygen Species Degradation
Sub-pathways: superoxide radicals degradation
Evidence in the reference record: computational
